Pathway: Terpenoid backbone biosynthesis - Brachybacterium halotolerans subsp. kimchii
KEGG pathway bhh00900
Organism: Brachybacterium halotolerans subsp. kimchii (Prokaryotes > Bacteria > Actinomycetota > Brachybacterium)
Derived from the reference map by orthology, which does not show that the pathway is active here.
Class: Metabolism > Metabolism of terpenoids and polyketides

Terpenoids, also known as isoprenoids, are a large class of natural products consisting of isoprene (C5) units. There are two biosynthetic pathways, the mevalonate pathway and the non-mevalonate pathway or the MEP/DOXP pathway, for the terpenoid building blocks: isopentenyl diphosphate (IPP) and dimethylallyl diphosphate (DMAPP). The action of prenyltransferases then generates higher-order building blocks: geranyl diphosphate (GPP), farsenyl diphosphate (FPP), and geranylgeranyl diphosphate (GGPP), which are the precursors of monoterpenoids (C10), sesquiterpenoids (C15), and diterpenoids (C20), respectively. Condensation of these building blocks gives rise to the precursors of sterols (C30) and carotenoids (C40). The MEP/DOXP pathway is absent in higher animals and fungi, but in green plants the MEP/DOXP and mevalonate pathways co-exist in separate cellular compartments. The MEP/DOXP pathway, operating in the plastids, is responsible for the formation of essential oil monoterpenes and linalyl acetate, some sesquiterpenes, diterpenes, and carotenoids and phytol. The mevalonate pathway, operating in the cytosol, gives rise to triterpenes, sterols, and most sesquiterpenes.

C5 isoprenoid biosynthesis, mevalonate pathway (module M00095, complete in this genome):
Step 1: Acetyl-CoA <=> Acetoacetyl-CoA. 2 Acetyl-CoA <=> CoA + Acetoacetyl-CoA (R00238, EC 2.3.1.9). Catalysed by acetyl-CoA C-acetyltransferase: Bra3105_12660, Bra3105_16095.
Step 2: Acetoacetyl-CoA + Acetyl-CoA => (S)-3-Hydroxy-3-methylglutaryl-CoA. (S)-3-Hydroxy-3-methylglutaryl-CoA + CoA <=> Acetyl-CoA + H2O + Acetoacetyl-CoA (R01978, EC 2.3.3.10). Catalysed by hydroxymethylglutaryl-CoA synthase: Bra3105_00345.
Step 3: (S)-3-Hydroxy-3-methylglutaryl-CoA => (R)-Mevalonate. (R)-Mevalonate + CoA + 2 NADP+ <=> (S)-3-Hydroxy-3-methylglutaryl-CoA + 2 NADPH + 2 H+ (R02082, EC 1.1.1.34). Catalysed by hydroxymethylglutaryl-CoA reductase (NADPH): Bra3105_00340.
Step 4: (R)-Mevalonate => (R)-5-Phosphomevalonate. ATP + (R)-Mevalonate <=> ADP + (R)-5-Phosphomevalonate (R02245, EC 2.7.1.36). Catalysed by mevalonate kinase: mvk (Bra3105_00320).
Step 5: (R)-5-Phosphomevalonate => (R)-5-Diphosphomevalonate. ATP + (R)-5-Phosphomevalonate <=> ADP + (R)-5-Diphosphomevalonate (R03245, EC 2.7.4.2). Catalysed by phosphomevalonate kinase: Bra3105_00330.
Step 6: (R)-5-Diphosphomevalonate => Isopentenyl diphosphate. ATP + (R)-5-Diphosphomevalonate <=> ADP + Orthophosphate + Isopentenyl diphosphate + CO2 (R01121, EC 4.1.1.33). Catalysed by diphosphomevalonate decarboxylase: mvaD (Bra3105_00325).
Step 7: Isopentenyl diphosphate <=> Dimethylallyl diphosphate (R01123, EC 5.3.3.2). Catalysed by isopentenyl-diphosphate Delta-isomerase: fni (Bra3105_00335).

C10-C20 isoprenoid biosynthesis, bacteria (module M00364, complete in this genome):
Step 1: Dimethylallyl diphosphate + Isopentenyl diphosphate => Geranyl diphosphate. Dimethylallyl diphosphate + Isopentenyl diphosphate <=> Diphosphate + Geranyl diphosphate (R01658, EC 2.5.1.1). Catalysed by geranylgeranyl diphosphate synthase, type I: Bra3105_03240.
Step 2: Geranyl diphosphate + Isopentenyl diphosphate => trans,trans-Farnesyl diphosphate. Geranyl diphosphate + Isopentenyl diphosphate <=> Diphosphate + trans,trans-Farnesyl diphosphate (R02003, EC 2.5.1.10). Catalysed by geranylgeranyl diphosphate synthase, type I: Bra3105_03240.
Step 3: trans,trans-Farnesyl diphosphate + Isopentenyl diphosphate => Geranylgeranyl diphosphate. trans,trans-Farnesyl diphosphate + Isopentenyl diphosphate <=> Diphosphate + Geranylgeranyl diphosphate (R02061, EC 2.5.1.29). Catalysed by geranylgeranyl diphosphate synthase, type I: Bra3105_03240.

Further reactions:
* 2-C-Methyl-D-erythritol 4-phosphate => 4-(Cytidine 5'-diphospho)-2-C-methyl-D-erythritol. 2-C-Methyl-D-erythritol 4-phosphate + CTP <=> 4-(Cytidine 5'-diphospho)-2-C-methyl-D-erythritol + Diphosphate (R05633, EC 2.7.7.60). Catalysed by 2-C-methyl-D-erythritol 4-phosphate cytidylyltransferase: Bra3105_07590.
* Geranyl diphosphate + Isopentenyl diphosphate => 2-cis,6-trans-Farnesyl diphosphate. Geranyl diphosphate + Isopentenyl diphosphate <=> 2-cis,6-trans-Farnesyl diphosphate + Diphosphate (R08528, EC 2.5.1.68). Catalysed by short-chain Z-isoprenyl diphosphate synthase: Bra3105_16295.
* trans,trans-Farnesyl diphosphate => di-trans,poly-cis-Undecaprenyl diphosphate. trans,trans-Farnesyl diphosphate + 8 Isopentenyl diphosphate <=> di-trans,poly-cis-Undecaprenyl diphosphate + 8 Diphosphate (R06447, EC 2.5.1.31). Catalysed by undecaprenyl diphosphate synthase: Bra3105_01805.

Modules complete in this genome:
* C10-C20 isoprenoid biosynthesis, bacteria (M00364)
* C10-C20 isoprenoid biosynthesis, archaea (M00365)
* C5 isoprenoid biosynthesis, mevalonate pathway (M00095)
